Organism: Setaria viridis
Source: MapMan bin assignment (PLAZA 5.0)

Genes assigned to this bin (1):
- LOC117838286 (strigolactone esterase D14)

MapMan bin: Phytohormone action > strigolactone > perception and signal transduction > receptor protein (D14)
Identifier: 11.9.2.1
Parent bin: Phytohormone action > strigolactone > perception and signal transduction
